IMP biosynthesis via de novo pathway in Algoriphagus faecimaris

Class: Purine metabolism. Proteins placed by automatic annotation (unreviewed entries).

Sub-pathway: IMP from 5-formamido-1-(5-phospho-D-ribosyl)imidazole-4-carboxamide
Step 1 of 1: IMP cyclohydrolase (EC 3.5.4.10); phosphoribosylaminoimidazolecarboxamide formyltransferase (EC 2.1.2.3). Genes: purH (SAMN04488104_102128, A0A1G6T8D4)
  IMP + H2O = 5-formamido-1-(5-phospho-D-ribosyl)imidazole-4-carboxamide [RHEA:18445]
  (6R)-10-formyltetrahydrofolate + 5-amino-1-(5-phospho-beta-D-ribosyl)imidazole-4-carboxamide = 5-formamido-1-(5-phospho-D-ribosyl)imidazole-4-carboxamide + (6S)-5,6,7,8-tetrahydrofolate [RHEA:22192]

Sub-pathway: N(1)-(5-phospho-D-ribosyl)glycinamide from 5-phospho-alpha-D-ribose 1-diphosphate
Step 2 of 2: phosphoribosylamine--glycine ligase (EC 6.3.4.13). Genes: purD (SAMN04488104_1001124, A0A1G6MEG8)
  5-phospho-beta-D-ribosylamine + glycine + ATP = N(1)-(5-phospho-beta-D-ribosyl)glycinamide + ADP + phosphate + H(+) [RHEA:17453]

Sub-pathway: N(2)-formyl-N(1)-(5-phospho-D-ribosyl)glycinamide from N(1)-(5-phospho-D-ribosyl)glycinamide (10-formyl THF route)
Step 1 of 1: phosphoribosylglycinamide formyltransferase 1 (EC 2.1.2.2). Genes: purN (SAMN04488104_102129, A0A1G6TAR4)
  N(1)-(5-phospho-beta-D-ribosyl)glycinamide + (6R)-10-formyltetrahydrofolate = N(2)-formyl-N(1)-(5-phospho-beta-D-ribosyl)glycinamide + (6S)-5,6,7,8-tetrahydrofolate + H(+) [RHEA:15053]

Sub-pathway: 5-amino-1-(5-phospho-D-ribosyl)imidazole from N(2)-formyl-N(1)-(5-phospho-D-ribosyl)glycinamide
Step 2 of 2: phosphoribosylformylglycinamidine cyclo-ligase (EC 6.3.3.1). Genes: SAMN04488104_102546 (A0A1G6U0G3)
  2-formamido-N(1)-(5-O-phospho-beta-D-ribosyl)acetamidine + ATP = 5-amino-1-(5-phospho-beta-D-ribosyl)imidazole + ADP + phosphate + H(+) [RHEA:23032]

Sub-pathway: 5-amino-1-(5-phospho-D-ribosyl)imidazole-4-carboxylate from 5-amino-1-(5-phospho-D-ribosyl)imidazole (N5-CAIR route)
Step 1 of 2: 5-(carboxyamino)imidazole ribonucleotide synthase (EC 6.3.4.18). Genes: purK (SAMN04488104_104824, A0A1G6WVX3)
  5-amino-1-(5-phospho-beta-D-ribosyl)imidazole + hydrogencarbonate + ATP = 5-carboxyamino-1-(5-phospho-D-ribosyl)imidazole + ADP + phosphate + 2 H(+) [RHEA:19317]
Step 2 of 2: 5-(carboxyamino)imidazole ribonucleotide mutase (EC 5.4.99.18). Genes: purE (SAMN04488104_104825, A0A1G6WW88)
  5-carboxyamino-1-(5-phospho-D-ribosyl)imidazole + H(+) = 5-amino-1-(5-phospho-D-ribosyl)imidazole-4-carboxylate [RHEA:13193]

Sub-pathway: 5-amino-1-(5-phospho-D-ribosyl)imidazole-4-carboxamide from 5-amino-1-(5-phospho-D-ribosyl)imidazole-4-carboxylate
Step 1 of 2: phosphoribosylaminoimidazolesuccinocarboxamide synthase (EC 6.3.2.6). Genes: purC (SAMN04488104_101557, A0A1G6S3S3)
  5-amino-1-(5-phospho-D-ribosyl)imidazole-4-carboxylate + L-aspartate + ATP = (2S)-2-[5-amino-1-(5-phospho-beta-D-ribosyl)imidazole-4-carboxamido]succinate + ADP + phosphate + 2 H(+) [RHEA:22628]
Step 2 of 2: adenylosuccinate lyase (EC 4.3.2.2). Genes: SAMN04488104_101210 (A0A1G6RB35)
  N(6)-(1,2-dicarboxyethyl)-AMP = fumarate + AMP [RHEA:16853]
  (2S)-2-[5-amino-1-(5-phospho-beta-D-ribosyl)imidazole-4-carboxamido]succinate = 5-amino-1-(5-phospho-beta-D-ribosyl)imidazole-4-carboxamide + fumarate [RHEA:23920]
